Organism: Lotus japonicus
Source: MapMan bin assignment (PLAZA 5.0)

Polypeptide (10):
Lj6g0003684, Lj3g0010365, Lj6g0010888, Lj6g0005865, LjContig00272g0004425, Lj6g0017870, Lj6g0024439, Lj3g0021284, Lj6g0008980, Lj6g0011908

MapMan bin: Phytohormone action > signalling peptides > CRP (cysteine-rich-peptide) category > STIG1-peptide activity
Identifier: 11.10.2.2
Parent bin: Phytohormone action > signalling peptides > CRP (cysteine-rich-peptide) category
Child terms with annotated genes: Phytohormone action > signalling peptides > CRP (cysteine-rich-peptide) category > STIG1-peptide activity > STIG1/GRI-precursor polypeptide (10)
